Protein biosynthesis > ribosome biogenesis > small ribosomal subunit (SSU) > SSU proteome > component RPS15a
Zoysia japonica ssp. nagirizaki, MapMan bin assignment (PLAZA 5.0)

Identifier: 17.1.3.1.17
Parent bin: Protein biosynthesis > ribosome biogenesis > small ribosomal subunit (SSU) > SSU proteome

Genes assigned to this bin (8):
- Zjn_sc00001.1.g09600.1.sm.mkhc
- Zjn_sc00026.1.g00160.1.sm.mkhc
- Zjn_sc00040.1.g04650.1.am.mkhc
- Zjn_sc00043.1.g04960.1.am.mkhc
- Zjn_sc00060.1.g01460.1.sm.mkhc
- Zjn_sc00080.1.g00500.1.am.mkhc
- Zjn_sc00096.1.g01960.1.am.mkhc
- Zjn_sc01078.1.g00010.1.sm.mkhc
